UMP biosynthesis via salvage pathway in Deinococcus cellulosilyticus NBRC 106333 = KACC 11606

Class: Pyrimidine metabolism. Proteins placed by automatic annotation (unreviewed entries).

Sub-pathway: UMP from uracil
Step 1 of 1: uracil phosphoribosyltransferase (EC 2.4.2.9). Genes: upp (DC3_29730, A0A511N4D7)
  UMP + diphosphate = 5-phospho-alpha-D-ribose 1-diphosphate + uracil [RHEA:13017]

Sub-pathway: UMP from uridine
Step 1 of 1: uridine/cytidine kinase (EC 2.7.1.48). Genes: udk (DC3_13720, A0A511MZW3)
  uridine + ATP = UMP + ADP + H(+) [RHEA:16825]
  cytidine + ATP = CMP + ADP + H(+) [RHEA:24674]
